Organism: Flagellimonas hadalis. Proteins placed by automatic annotation (unreviewed entries).

Sub-pathway: acetyl-CoA from acetate
Step 1 of 2: acetate kinase (EC 2.7.2.1). Genes: ackA (FOT42_017260, A0A5N5IM83)
  acetate + ATP = acetyl phosphate + ADP [RHEA:11352]

Pathway: acetyl-CoA biosynthesis (metabolic intermediate biosynthesis) in Flagellimonas hadalis.
